Ubiquinone biosynthesis in Hydrogenimonas thermophila

Class: Cofactor biosynthesis. Proteins placed by automatic annotation (unreviewed entries).

Member: demethylmenaquinone methyltransferase (EC 2.1.1.163). Genes: menG (SAMN05216234_1047, A0A1I5LUB2)
  a 2-demethylmenaquinol + S-adenosyl-L-methionine = a menaquinol + S-adenosyl-L-homocysteine + H(+) [RHEA:42640]
